Phosphatidylethanolamine biosynthesis in Desulfosporosinus acidiphilus SJ4

Class: Phospholipid metabolism. Proteins placed by automatic annotation (unreviewed entries).

Sub-pathway: phosphatidylethanolamine from CDP-diacylglycerol
Step 2 of 2: phosphatidylserine decarboxylase (EC 4.1.1.65). Genes: psd (Desaci_1688, I4D4F7)
  a 1,2-diacyl-sn-glycero-3-phospho-L-serine + H(+) = a 1,2-diacyl-sn-glycero-3-phosphoethanolamine + CO2 [RHEA:20828]
